Organism: Homo sapiens

Components:
1. CNPY4 (Protein canopy homolog 4, UniProt Q8N129)
2. RXFP2 (Relaxin receptor 2, UniProt Q8WXD0)

hu.MAP: huMAP3_13959.1
Evidence: machine learning method evidence used in automatic assertion (ECO:0008004)

Complex: Predicted complex CNPY4-RXFP2
Complex Portal accession: CPX-18227